Organism: Spirodela polyrhiza
Source: MapMan bin assignment (PLAZA 5.0)

Poly(A)-specific ribonuclease (1):
Spipo10G0036300

CCR4-NOT complex (7):
Spipo13G0005200, Spipo17G0022600, Spipo22G0033400, Spipo2G0061500, Spipo31G0013100, Spipo3G0084900, Spipo3G0095300

MapMan bin: RNA processing > RNA surveillance > mRNA deadenylation-dependent decay > mRNA deadenylation
Identifier: 16.4.2.1
Parent bin: RNA processing > RNA surveillance > mRNA deadenylation-dependent decay
Child terms with annotated genes: RNA processing > RNA surveillance > mRNA deadenylation-dependent decay > mRNA deadenylation > poly(A)-specific ribonuclease (PARN) (1); RNA processing > RNA surveillance > mRNA deadenylation-dependent decay > mRNA deadenylation > CCR4-NOT complex (7)
